A KEGG organism pathway
Organism: Trinickia violacea (Prokaryotes > Bacteria > Betaproteobacteria > Trinickia)
Genes are placed on KEGG's reference pathway by orthology. The organism may not use every step.
Only part of this genome's gene assignments is listed here.

[Reaction sequence 1 (genes listed for only part of it)]
Step 1: Tetrahydrofolate <=> 5,10-Methylenetetrahydrofolate. 5,10-Methylenetetrahydrofolate + Glycine + H2O <=> Tetrahydrofolate + L-Serine (R00945, EC 2.1.2.1). Catalysed by glycine hydroxymethyltransferase: FAZ95_18240, FAZ95_23275, FAZ95_30345, FAZ95_35395.
Step 2: 5,10-Methylenetetrahydrofolate <=> 5,10-Methenyltetrahydrofolate. 5,10-Methylenetetrahydrofolate + NADP+ <=> 5,10-Methenyltetrahydrofolate + NADPH (R01220, EC 1.5.1.5). Catalysed by methylenetetrahydrofolate dehydrogenase (NADP+) / methenyltetrahydrofolate cyclohydrolase: folD (FAZ95_08490), folD (FAZ95_10815).
Step 3: 5,10-Methenyltetrahydrofolate <=> 10-Formyltetrahydrofolate. 5,10-Methenyltetrahydrofolate + H2O <=> 10-Formyltetrahydrofolate + H+ (R01655, EC 3.5.4.9). Catalysed by methylenetetrahydrofolate dehydrogenase (NADP+) / methenyltetrahydrofolate cyclohydrolase: folD.
Step 4: 10-Formyltetrahydrofolate <=> Tetrahydrofolate. Reaction R00943.

[Reaction sequence 2 (genes listed for only part of it)]
Step 1: L-Methionine => S-Adenosyl-L-methionine. Orthophosphate + Diphosphate + S-Adenosyl-L-methionine <=> ATP + L-Methionine + H2O (R00177, EC 2.5.1.6). Catalysed by S-adenosylmethionine synthetase: FAZ95_01215, FAZ95_21100.
Step 2: S-Adenosyl-L-methionine => S-Adenosyl-L-homocysteine. Reaction R04858.
Step 3: S-Adenosyl-L-homocysteine => L-Homocysteine. S-Adenosyl-L-homocysteine + H2O <=> Adenosine + L-Homocysteine (R00192, EC 3.13.2.1). Catalysed by adenosylhomocysteinase: FAZ95_21020.
Step 4: L-Serine + L-Homocysteine => L-Cystathionine. Reaction R01290.

[Further reactions]
- Choline => Betaine aldehyde. Choline + Acceptor <=> Betaine aldehyde + Reduced acceptor (R01025, EC 1.1.99.1). Catalysed by choline dehydrogenase: betA (FAZ95_30300).
- Tetrahydrofolate <=> 5,10-Methylenetetrahydrofolate. [Protein]-S8-aminomethyldihydrolipoyllysine + Tetrahydrofolate <=> Dihydrolipoylprotein + 5,10-Methylenetetrahydrofolate + Ammonia (R04125, EC 2.1.2.10). Catalysed by glycine cleavage system T protein (aminomethyltransferase): gcvT (FAZ95_00155).
- 5,10-Methylenetetrahydrofolate => 5-Methyltetrahydrofolate. 5-Methyltetrahydrofolate + NAD+ <=> 5,10-Methylenetetrahydrofolate + NADH + H+ (R07168, EC 1.5.1.54). Catalysed by methylenetetrahydrofolate reductase (NADH): metF (FAZ95_21010).
- 5,10-Methenyltetrahydrofolate => Folinic acid. Folinic acid <=> 5,10-Methenyltetrahydrofolate + H2O (R02300, EC 2.1.2.10). Catalysed by glycine cleavage system T protein (aminomethyltransferase): gcvT.
- 10-Formyltetrahydrofolate => Tetrahydrofolate. 10-Formyltetrahydrofolate + H2O <=> Formate + Tetrahydrofolate (R00944, EC 3.5.1.10). Catalysed by formyltetrahydrofolate deformylase: purU (FAZ95_02510), purU (FAZ95_10780), purU (FAZ95_30400).
- 10-Formyltetrahydrofolate <=> Tetrahydrofolate. 10-Formyltetrahydrofolate + 1-(5'-Phosphoribosyl)-5-amino-4-imidazolecarboxamide <=> Tetrahydrofolate + 1-(5'-Phosphoribosyl)-5-formamido-4-imidazolecarboxamide (R04560, EC 2.1.2.3). Catalysed by phosphoribosylaminoimidazolecarboxamide formyltransferase / IMP cyclohydrolase: purH (FAZ95_18690).

[Other genes on the map]
- gcvP (FAZ95_00145): glycine cleavage system P protein (glycine dehydrogenase) [K00281; EC 1.4.4.2]
- lpdA (FAZ95_08515): dihydrolipoyl dehydrogenase [K00382; EC 1.8.1.4]
- FAZ95_10595: dihydrolipoyl dehydrogenase [K00382; EC 1.8.1.4]
- lpdA (FAZ95_12695): dihydrolipoyl dehydrogenase [K00382; EC 1.8.1.4]
- gcvH (FAZ95_00150): glycine cleavage system H protein [K02437]

The pathway described above: One carbon pool by folate - Trinickia violacea
KEGG pathway tvl00670
Class: Metabolism > Metabolism of cofactors and vitamins

[Modules complete in this genome]
- Glycine cleavage system (M00621)
